MapMan bin: Protein biosynthesis > organelle translation machineries > translation initiation > IF-2 initiation factor
Species: Ostreococcus lucimarinus
Database: MapMan bin assignment (Mercator4 X4, Ensembl Plants 39)
Identifier: 17.6.3.3
Parent bin: Protein biosynthesis > organelle translation machineries > translation initiation

Genes assigned to this bin (2):
- MIF2 (mitochondrial translation initiation factor 2)
- CIF2 (chloroplast translation initiation factor 2)
